EMBL GEMs Ruegeria meonggei CECT 8411: Membrane Metabolism
Organism: Ruegeria meonggei CECT 8411
10 reactions and 1 gene.
The model file names no subsystems; reactions are grouped by the subsystem or pathway that their identifiers have in BiGG, VMH, KEGG or MetaCyc, so a group may be only a fragment of its pathway.

- 3 H+ + (S)-Methylmalonyl-CoA + 2 NADPH + Arachidic acid => CO2 + CoA + H2O + 2 NADP+ + Methyl behenic acid in the cytosol. FASm220, encoded by WP_085824149.1.
- 3 H+ + (S)-Methylmalonyl-CoA + 2 NADPH + Methyl behenic acid => CO2 + CoA + H2O + 2 NADP+ + Dimethyl lignoceric acid in the cytosol. FASm240, encoded by WP_085824149.1.
- 3 H+ + (S)-Methylmalonyl-CoA + 2 NADPH + Dimethyl lignoceric acid => CO2 + CoA + H2O + 2 NADP+ + Tri-methyl hexacosanoate in the cytosol. FASm260, encoded by WP_085824149.1.
- 3 H+ + (S)-Methylmalonyl-CoA + 2 NADPH + Tri-methyl hexacosanoate => CO2 + CoA + H2O + 2 NADP+ + Tetra-methyl octacosanoate in the cytosol. FASm280, encoded by WP_085824149.1.
- 2 H+ + 2 Tetra-methyl octacosanoate + Phthiocerol A => 2 H2O + Phthiocerol dimycocerosate A (Mtb) in the cytosol. PDIMAS, no gene assigned.
- 5 L Glutamyl L alanine => L-Alanine + 5-Oxoproline in the cytosol. GGLUCT2, no gene assigned.
- 14 H+ + 2 Malonyl-CoA + 2 (S)-Methylmalonyl-CoA + 10 NADPH + Eicosanoyl-ACP (n-C20:0) => 2 CO2 + 4 CoA + 5 H2O + 10 NADP+ + Phthiocerol precursor bound ACP in the cytosol. PREPTHS, no gene assigned.
- H2O + Phthiocerol precursor bound ACP => Acyl carrier protein + H+ + Phthiocerol precursor in the cytosol. PREPHACPH, no gene assigned.
- H+ + Phthiocerol precursor => CO2 + Phthiodolone in the cytosol. PHTHDLS, no gene assigned.
- S-Adenosyl-L-methionine + NADPH + Phthiodolone => S-Adenosyl-L-homocysteine + NADP+ + Phthiocerol A in the cytosol. PHTHS, no gene assigned.